One subsystem of AGORA2 Salmonella enterica subsp enterica serovar Typhimurium str TN061786, a genome-scale metabolic model of Salmonella enterica subsp enterica serovar Typhimurium str TN061786, version 2.01: 32 reactions and 21 genes.

- ATP + Cobinamide + H+ ⇌ Adenosyl cobinamide + triphosphate(5-) in the cytosol. Cobinamide adenyltransferase (EC 2.5.1.17), encoded by AX02_RS12815.
- Adenosyl cobinamide + ATP → Adenosyl cobinamide phosphate + ADP + H+ in the cytosol. Adenosyl cobinamide kinase (EC 2.7.1.156), encoded by AX02_RS14775 or (WP_000951812.1 or AX02_RS04310).
- Adenosyl cobinamide phosphate + GTP + H+ → Adenosine-GDP-cobinamide + Diphosphate in the cytosol. Adenosyl cobinamide phosphate guanyltransferase (EC 2.7.1.156), encoded by AX02_RS14775.
- Adenosine-GDP-cobinamide + N1-(alpha-D-ribosyl)-5,6-dimethylbenzimidazole → Adenosylcobalamin + GMP + H+ in the cytosol. Adenosylcobalamin 5-phosphate synthase (EC 3.1.3.73), encoded by AX02_RS14770.
- Adenosyl cobinamide + GTP → Adenosyl cobinamide phosphate + GDP + H+ in the cytosol. Adenosyl cobinamide kinase (GTP) (EC 2.7.1.156), encoded by AX02_RS14775 or (AX02_RS04310 or WP_000951812.1).
- 2 Cob(I)alamin + H+ + NAD+ ⇌ 2 Cob(II)alamin + NADH in the cytosol. NADH cobIIalamin oxidoreductase (EC 1.16.1.4), encoded by AX02_RS14950.
- cobalt-precorrin 8 ⇌ Cobyrinate in the cytosol. precorrin-8X methylmutase (EC 5.4.1.2), encoded by AX02_RS14850 or AX02_RS07475.
- 2 ATP + Cobyrinate + 2 L-glutamine + H2O → 2 ADP + Cob(II)yrinate a,c diamide + 2 L-glutamate + H+ + Diphosphate in the cytosol. Cob(II)yrinate a,c-diamide synthase (glutamine-hydrolysing) (EC 6.3.1.-), encoded by WP_000741259.1.
- 2 Cob(II)yrinate a,c diamide + NADH → 2 Cob(I)yrinate a,c diamide + H+ + NAD+ in the cytosol. cob(II)yrinic acid a,c-diamide reductase (EC 1.16.8.1), no gene assigned.
- ATP + Cob(I)yrinate a,c diamide + H+ → Adenosyl cobyrinate diamide + triphosphate(5-) in the cytosol. cob(I)yrinic acid a,c-diamide adenosyltransferase (EC 2.5.1.17), encoded by AX02_RS12815.
- Adenosyl cobyrinate diamide + 4 ATP + 4 L-glutamine + 4 H2O → adenosyl-cobyric acid + 4 ADP + 4 L-glutamate + 4 H+ + 4 phosphate in the cytosol. adenosylcobyric acid synthase (glutamine-hydrolysing) (EC 6.3.5.10), encoded by AX02_RS14780.
- adenosyl-cobyric acid + 1-Aminopropan-2-ol + ATP → Adenosyl cobinamide + ADP + H+ + phosphate in the cytosol. adenosylcobinamide-phosphate synthase (EC 6.3.1.10), encoded by AX02_RS14855.
- adenosyl-cobyric acid + D-1-Aminopropan-2-ol O-phosphate + ATP → Adenosyl cobinamide phosphate + ADP + H+ + phosphate in the cytosol. adenosylcobinamide-phosphate synthase (EC 6.3.1.10), encoded by AX02_RS14855.
- 2 S-Adenosyl-L-methionine + Coproporphyrinogen III → 2 CO2 + 2 5-Deoxyadenosine + 2 L-methionine + Protoporphyrinogen IX in the cytosol. Oxygen Independent coproporphyrinogen-III oxidase (EC 1.3.99.22), encoded by AX02_RS00650.
- 3 Fumarate + Protoporphyrinogen IX → Protoporphyrin + 3 Succinate in the cytosol. protoporphyrinogen oxidase (anaerobic) (EC 1.3.3.4), encoded by AX02_RS00560.
- ATP + L-threonine → ADP + H+ + L-Threonine O-3-phosphate in the cytosol. L threonine kinase (EC 2.7.1.177), no gene assigned.
- H+ + L-Threonine O-3-phosphate → D-1-Aminopropan-2-ol O-phosphate + CO2 in the cytosol. threonine-phosphate decarboxylase (EC 4.1.1.81), encoded by AX02_RS07195.
- S-Adenosyl-L-methionine + Precorrin 3B → S-Adenosyl-L-homocysteine + 3 H+ + Precorrin 4 in the cytosol. precorrin-3B C17-methyltransferase (EC 2.1.1.131), encoded by AX02_RS14820.
- S-Adenosyl-L-methionine + Precorrin 1 ⇌ S-Adenosyl-L-homocysteine + dihydrosirohydrochlorin in the cytosol. S adenosyl L methionine precorrin 1 C methyltransferase, encoded by AX02_RS22620.
- S-Adenosyl-L-methionine + Uroporphyrinogen III ⇌ S-Adenosyl-L-homocysteine + H+ + Precorrin 1 in the cytosol. S adenosyl L methionine uroporphyrinogen III C methyltransferase, encoded by AX02_RS22620.
- S-Adenosyl-L-methionine + dihydrosirohydrochlorin → S-Adenosyl-L-homocysteine + H+ + Precorrin 3 A in the cytosol. precorrin-2 C20-methyltransferase (EC 2.1.1.130), encoded by AX02_RS14805.
- dihydrosirohydrochlorin + NAD+ → H+ + NADH + sirohydrochlorin in the cytosol. sirohydrochlorin dehydrogenase (NAD) (EC 1.3.1.76, 2.1.1.107), no gene assigned.
- Co2+ + sirohydrochlorin → cobalt-precorrin 2 + H+ in the cytosol. sirohydrochlorin cobaltochelatase, irreversible (EC 4.99.1.3), encoded by WP_000709784.1 or AX02_RS14810.
- S-Adenosyl-L-methionine + cobalt-precorrin 2 → S-Adenosyl-L-homocysteine + cobalt-precorrin 3 + H+ in the cytosol. precorrin-2 C20-methyltransferase (EC 2.1.1.130), encoded by AX02_RS14805.
- S-Adenosyl-L-methionine + cobalt-precorrin 3 → S-Adenosyl-L-homocysteine + cobalt-precorrin 4 in the cytosol. precorrin-3B C17-methyltransferase (EC 2.1.1.131), encoded by AX02_RS14820.
- S-Adenosyl-L-methionine + cobalt-precorrin 4 → S-Adenosyl-L-homocysteine + cobalt-precorrin 5 + H+ in the cytosol. precorrin-4 C11-methyltransferase (EC 2.1.1.133), encoded by AX02_RS14830.
- S-Adenosyl-L-methionine + cobalt-precorrin 5 + H2O → Acetaldehyde + S-Adenosyl-L-homocysteine + cobalt-precorrin 6 + H+ in the cytosol. precorrin-5 C1-methyltransferase (EC 2.1.1.-), no gene assigned.
- Fe2+ + sirohydrochlorin → 3 H+ + Siroheme in the cytosol. sirohydrochlorin ferrochelatase (EC 2.1.1.107, 1.3.1.76, 4.99.1.4), encoded by AX02_RS22620 or AX02_RS14810.
- S-Adenosyl-L-methionine + Precorrin 4 → S-Adenosyl-L-homocysteine + H+ + Precorrin 5 in the cytosol. precorrin-4 C11-methyltransferase (EC 2.1.1.133), encoded by AX02_RS14830.
- H+ + Precorrin 8 → Hydrogenobyrinate in the cytosol. precorrin-8X methylmutase (EC 5.4.1.2), encoded by AX02_RS14850 or AX02_RS07475.
- 2 ATP + 2 L-glutamine + H2O + Hydrogenobyrinate → 2 ADP + 2 L-glutamate + H+ + Hydrogenobyrinate a,c diamide + Diphosphate in the cytosol. Hydrogenobyrinate  <=> Hydrogenobyrinate a,c diamide (EC 6.3.5.9, 6.3.5.11), encoded by WP_000741259.1.
- N1-(5-Phospho-alpha-D-ribosyl)-5,6-dimethylbenzimidazole + H2O → phosphate + N1-(alpha-D-ribosyl)-5,6-dimethylbenzimidazole in the cytosol. alpha-ribazole 5-phosphate phosphatase (EC 3.1.3.-), encoded by AX02_RS07190.

Genes: AX02_RS14775, AX02_RS14855, AX02_RS14780, WP_000951812.1, AX02_RS04310, AX02_RS14770, AX02_RS12815, AX02_RS14950, AX02_RS14805, AX02_RS14820, AX02_RS14830, AX02_RS14850, AX02_RS07475, AX02_RS00650, WP_000741259.1, AX02_RS22620, AX02_RS00560, AX02_RS07190, WP_000709784.1, AX02_RS14810, AX02_RS07195

Subsystem: Vitamin B12 metabolism